Gut microbiome atlas model msp_1826: Phenylalanine metabolism
Organism: unclassified Barnesiellaceae (metagenomic species pangenome msp_1826)
6 reactions.
The model file names no subsystems; reactions are grouped by the subsystem or pathway that their identifiers have in BiGG, VMH, KEGG or MetaCyc, so a group may be only a fragment of its pathway.

reaction | equation | compartment | EC | gene rule | PMID
acetaldehyde:NAD+ oxidoreductase (CoA-acetylating) | NAD + CoA + Acetaldehyde -> NADH + Acetyl-CoA + H+ | cytosol | 1.2.1.10 | - | -
L-Phenylalanine:2-oxoglutarate aminotransferase | 2-Oxoglutarate + L-Phenylalanine <-> L-Glutamate + Phenylpyruvate | cytosol | 2.6.1.1, 2.6.1.1, 2.6.1.9, 2.6.1.5, 2.6.1.57, 2.6.1.58, 2.6.1.9 | - | -
N-Benzoylglycine amidohydrolase | H2O + Hippurate <-> Glycine + Benzoate | cytosol | 3.5.1.32 | - | -
S-Adenosyl-L-methionine:caffeoyl-CoA 3-O-methyltransferase | S-Adenosyl-L-methionine + Caffeoyl-CoA -> S-Adenosyl-homocysteine + H+ + Feruloyl-CoA | cytosol | 2.1.1.104 | - | -
Phenylpropanoate:NAD+ delta2-oxidoreductase | NADH + H+ + (E)-Cinnamate -> NAD + Phenylpropanoate | cytosol | 1.3.1.31 | - | -
Phenylacetate:CoA ligase | ATP + CoA + PACT -> PPi + AMP + Phenylacetyl-CoA | cytosol | 6.2.1.30 | - | -